MapMan bin: Protein biosynthesis > aminoacyl-tRNA synthetase activities > glutamyl-tRNA-dependent amidotransferase complex
Species: Galdieria sulphuraria
Database: MapMan bin assignment (Mercator4 X4, Ensembl Plants 39)
Identifier: 17.2.8
Parent bin: Protein biosynthesis > aminoacyl-tRNA synthetase activities
Child terms with annotated genes: Protein biosynthesis > aminoacyl-tRNA synthetase activities > glutamyl-tRNA-dependent amidotransferase complex > GatA component (1); Protein biosynthesis > aminoacyl-tRNA synthetase activities > glutamyl-tRNA-dependent amidotransferase complex > GatC component (1)

Protein biosynthesis > aminoacyl-tRNA synthetase activities > glutamyl-tRNA-dependent amidotransferase complex > GatA component (1):
- Gasu_58220 (bifunctional aspartyl-tRNA(Asn) / glutamyl-tRNA (Gln) amidotransferase subunit A)

Protein biosynthesis > aminoacyl-tRNA synthetase activities > glutamyl-tRNA-dependent amidotransferase complex > GatC component (1):
Gasu_06550
